AMP biosynthesis via de novo pathway in Rhodoplanes serenus

Class: Purine metabolism. Proteins placed by automatic annotation (unreviewed entries).

Sub-pathway: AMP from IMP
Step 1 of 2: adenylosuccinate synthase (EC 6.3.4.4). Genes: purA (RHODGE_RHODGE_00836, A0A327JYL7)
  IMP + L-aspartate + GTP = N(6)-(1,2-dicarboxyethyl)-AMP + GDP + phosphate + 2 H(+) [RHEA:15753]
Step 2 of 2: adenylosuccinate lyase (EC 4.3.2.2). Genes: purB (RHODGE_RHODGE_02469, A0A447CVH8)
  (2S)-2-[5-amino-1-(5-phospho-beta-D-ribosyl)imidazole-4-carboxamido]succinate = 5-amino-1-(5-phospho-beta-D-ribosyl)imidazole-4-carboxamide + fumarate [RHEA:23920]
  N(6)-(1,2-dicarboxyethyl)-AMP = fumarate + AMP [RHEA:16853]
